Organism: Streptomyces nodosus. Proteins placed by automatic annotation (unreviewed entries).

Member: tRNA (guanine(46)-N(7))-methyltransferase (EC 2.1.1.33). Genes: trmB (SNOD_16190, A0A0B5DDV5)
  guanosine(46) in tRNA + S-adenosyl-L-methionine = N(7)-methylguanosine(46) in tRNA + S-adenosyl-L-homocysteine [RHEA:42708]

Pathway: N(7)-methylguanine-tRNA biosynthesis (trna modification) in Streptomyces nodosus.
